# Homologous recombination - Veillonella dispar
KEGG pathway vdn03440
Organism: Veillonella dispar (Prokaryotes > Bacteria > other Bacillota > Veillonella)
The steps and any description are KEGG's general ones. This genome's genes are matched to them by orthology.
Class: Genetic Information Processing > Replication and repair

Homologous recombination (HR) is essential for the accurate repair of DNA double-strand breaks (DSBs), potentially lethal lesions. HR takes place in the late S-G2 phase of the cell cycle and involves the generation of a single-stranded region of DNA, followed by strand invasion, formation of a Holliday junction, DNA synthesis using the intact strand as a template, branch migration and resolution. It is investigated that RecA/Rad51 family proteins play a central role. The breast cancer susceptibility protein Brca2 and the RecQ helicase BLM (Bloom syndrome mutated) are tumor suppressors that maintain genome integrity, at least in part, through HR.

Genes:
- recJ (NCTC11831_00663): Single-stranded-DNA-specific exonuclease recJ [K07462; EC 3.1.-.-]
- ssb (NCTC11831_00321): Helix-destabilizing protein [K03111]
- recF (NCTC11831_00004): DNA replication and repair protein recF [K03629]
- recR (NCTC11831_01799): Recombination protein RecR [K06187]
- recA (NCTC11831_00678): Recombinase A [K03553]
- ruvA (NCTC11831_01351): Holliday junction ATP-dependent DNA helicase RuvA [K03550]
- ruvB (NCTC11831_01350): Holliday junction ATP-dependent DNA helicase RuvB [K03551; EC 5.6.2.4]
- ruvC (NCTC11831_01352): Crossover junction endodeoxyribonuclease RuvC [K01159; EC 3.1.21.10]
- recG (NCTC11831_00839): ATP-dependent DNA helicase recG [K03655; EC 5.6.2.4]
- recD (NCTC11831_01159): Exodeoxyribonuclease V alpha chain [K03581; EC 3.1.11.5]
- dnaE (NCTC11831_01516): DNA polymerase III subunit alpha [K02337; EC 2.7.7.7]
- polC_2 (NCTC11831_00987): DNA polymerase III polC-type [K03763; EC 2.7.7.7]
- dnaN (NCTC11831_00002): DNA polymerase III subunit beta [K02338; EC 2.7.7.7]
- dnaX_2 (NCTC11831_01801): DNA polymerase III subunit tau [K02343; EC 2.7.7.7]
- NCTC11831_00986: DNA polymerase III subunit delta [K02340; EC 2.7.7.7]
- dnaX_1 (NCTC11831_01326): DNA polymerase III subunit tau [K02341; EC 2.7.7.7]
- polC_1 (NCTC11831_00389): DNA polymerase III polC-type [K02342; EC 2.7.7.7]
- priA (NCTC11831_01099): Primosomal protein N' [K04066; EC 5.6.2.4]
